Murein Recycling in Occidentia massiliensis Os18
Subsystem of EMBL GEMs Occidentia massiliensis Os18, a genome-scale metabolic model of Occidentia massiliensis Os18. It holds 20 reactions and 9 genes.
The model file names no subsystems; reactions are grouped by the subsystem or pathway that their identifiers have in BiGG, VMH, KEGG or MetaCyc, so a group may be only a fragment of its pathway.

- H2O + Three disacharide linked murein units (tetrapeptide crosslinked tetrapeptide (A2pm->D-ala) & tetrapeptide corsslinked tetrapeptide (A2pm->D-ala)) (middle of chain) → Three disacharide linked murein units (tetrapeptide crosslinked tetrapeptide (A2pm->D-ala), one uncrosslinked tetrapaptide) (middle of chain) in the periplasm. Murein D,D-endopeptidase (murein4px4px4p) (periplasm), no gene assigned.
- Three disacharide linked murein units (tetrapeptide crosslinked tetrapeptide (A2pm->D-ala), one uncrosslinked tetrapaptide) (middle of chain) → N-Acetyl-D-glucosamine(anhydrous)N-Acetylmuramyl-tetrapeptide + Two disacharide linked murein units, tetrapeptide corsslinked tetrapeptide (A2pm->D-ala) (middle of chain) in the periplasm. Murein lytic transglycosylase (murein4px4p4p) (periplasm), encoded by WP_019231527.1.
- N-Acetyl-D-glucosamine(anhydrous)N-Acetylmuramyl-tetrapeptide [periplasm] + H+ [periplasm] → N-Acetyl-D-glucosamine(anhydrous)N-Acetylmuramyl-tetrapeptide [cytosol] + H+ [cytosol]. GlcNAc-anhMurNAc tetrapeptide transport in via proton symport (periplasm), encoded by WP_019230903.1 or WP_019231188.1.
- N-Acetyl-D-glucosamine(anhydrous)N-Acetylmuramyl-tetrapeptide + H2O → N-Acetyl-D-glucosamine + 1,6-anhydrous-N-Acetylmuramyl-tetrapeptide in the cytosol. N-Acetyl-D-glucosamine(anhydrous)N-Acetylmuramyl-tetrapeptide beta -1,4-N-acetylglucosaminidase, no gene assigned.
- N-Acetyl-D-glucosamine + ATP → N-Acetyl-D-glucosamine 6-phosphate + ADP + H+ in the cytosol. N-acetylglucosamine kinase (EC 2.7.1.59), no gene assigned.
- 1,6-anhydrous-N-Acetylmuramyl-tetrapeptide + H2O → L-alanine-D-glutamate-meso-2,6-diaminoheptanedioate-D-alanine + 1,6-anhydrous-N-Acetylmuramate in the cytosol. Anhydrous-N-Acetylmuramyl-tetrapeptide amidase, encoded by WP_019231010.1 or WP_019231199.1.
- L-alanine-D-glutamate-meso-2,6-diaminoheptanedioate-D-alanine + H2O → L-alanine-D-glutamate-meso-2,6-diaminoheptanedioate + D-Alanine in the cytosol. Tetrapeptide L,D-carboxypeptidase, encoded by WP_083857249.1.
- L-alanine-D-glutamate-meso-2,6-diaminoheptanedioate + ATP + UDP-N-acetylmuramate → ADP + H+ + Phosphate + UDP-N-acetylmuramoyl-L-alanyl-D-gamma-glutamyl-meso-2,6-diaminopimelate in the cytosol. UDP-N-acetylmuramate:L-alanyl-gamma-D-glutamyl-meso-diaminopimelate ligase, no gene assigned.
- 1,6-anhydrous-N-Acetylmuramate + ATP + H2O → N-acetylmuramate 6-phosphate + ADP + H+ in the cytosol. 1,6-anhydrous-N-Acetylmuramate kinase, no gene assigned.
- 1,6-anhydrous-N-Acetylmuramyl-tetrapeptide + H2O → D-Alanine + 1,6-anhydrous-N-Acetylmuramyl-tripeptide in the cytosol. Anhydrous-N-Acetylmuramyl-tetrapeptide L,D-carboxypeptidase, encoded by WP_083857249.1.
- 1,6-anhydrous-N-Acetylmuramyl-tripeptide + H2O → L-alanine-D-glutamate-meso-2,6-diaminoheptanedioate + 1,6-anhydrous-N-Acetylmuramate in the cytosol. Anhydrous-N-Acetylmuramyl-tripeptide amidase, encoded by WP_019231010.1 or WP_019231199.1.
- H2O + Two disacharide linked murein units, tetrapeptide corsslinked tetrapeptide (A2pm->D-ala) (middle of chain) → Two linked disacharide tetrapeptide murein units (uncrosslinked, middle of chain) in the periplasm. Murein D,D-endopeptidase (murein4px4p) (periplasm), no gene assigned.
- Two linked disacharide tetrapeptide murein units (uncrosslinked, middle of chain) → 2 N-Acetyl-D-glucosamine(anhydrous)N-Acetylmuramyl-tetrapeptide in the periplasm. Murein lytic transglycosylase (murein4p4p) (periplasm), encoded by WP_019231527.1.
- H2O + Two disacharide linked murein units, tripeptide crosslinked tripeptide (A2pm->A2pm) (middle of chain) → Two linked disacharide tripeptide murein units (uncrosslinked, middle of chain) in the periplasm. Murein L,D-endopeptidase (murein3px3p) (periplasm), encoded by WP_019230665.1 or WP_019231253.1 or WP_051006026.1.
- Two linked disacharide tripeptide murein units (uncrosslinked, middle of chain) → 2 N-Acetyl-D-glucosamine(anhydrous)N-Acetylmuramyl-tripeptide in the periplasm. Murein lytic transglycosylase (murein3p3p) (periplasm), encoded by WP_019231527.1.
- N-Acetyl-D-glucosamine(anhydrous)N-Acetylmuramyl-tripeptide + H2O → L-alanine-D-glutamate-meso-2,6-diaminoheptanedioate + N-Acetyl-D-glucosamine(anhydrous)N-Acetylmuramic acid in the periplasm. N-Acetyl-D-glucosamine(anhydrous)N-Acetylmuramyl-tripeptide amidase (periplasm), no gene assigned.
- N-Acetyl-D-glucosamine(anhydrous)N-Acetylmuramic acid [periplasm] + H+ [periplasm] → N-Acetyl-D-glucosamine(anhydrous)N-Acetylmuramic acid [cytosol] + H+ [cytosol]. GlcNAc-anhMurNAc transport in via proton symport (periplasm), encoded by WP_019230903.1 or WP_019231188.1.
- N-Acetyl-D-glucosamine(anhydrous)N-Acetylmuramic acid + H2O → N-Acetyl-D-glucosamine + 1,6-anhydrous-N-Acetylmuramate in the cytosol. N-Acetyl-D-glucosamine(anhydrous)N-Acetylmuramyl beta -1,4-N-acetylglucosaminidase, no gene assigned.
- N-Acetyl-D-glucosamine(anhydrous)N-Acetylmuramyl-tripeptide [periplasm] + H+ [periplasm] → N-Acetyl-D-glucosamine(anhydrous)N-Acetylmuramyl-tripeptide [cytosol] + H+ [cytosol]. GlcNAc-anhMurNAc tripeptide transport in via proton symport (periplasm), encoded by WP_019230903.1 or WP_019231188.1.
- N-Acetyl-D-glucosamine(anhydrous)N-Acetylmuramyl-tripeptide + H2O → L-alanine-D-glutamate-meso-2,6-diaminoheptanedioate + N-Acetyl-D-glucosamine(anhydrous)N-Acetylmuramic acid in the cytosol. N-Acetyl-D-glucosamine(anhydrous)N-Acetylmuramyl-tripeptide amidase, encoded by WP_019231010.1 or WP_019231199.1.

Genes: WP_083857249.1, WP_019231010.1, WP_019231199.1, WP_019230903.1, WP_019231188.1, WP_019230665.1, WP_019231253.1, WP_051006026.1, WP_019231527.1